FAD biosynthesis in Chloropsis cyanopogon

Class: Cofactor biosynthesis. Proteins placed by automatic annotation (unreviewed entries).

Sub-pathway: FAD from FMN
Step 1 of 1: FAD synthase (EC 2.7.7.2). Genes: Flad1 (CHLCYA_R06198, A0A852AWV3)
  FMN + ATP + H(+) = FAD + diphosphate [RHEA:17237]
